Organism: Micromonas commoda
Source: MapMan bin assignment (PLAZA 5.0)

Genes assigned to this bin (1):
- MCO15G686

MapMan bin: Cellular respiration > oxidative phosphorylation > NADH dehydrogenase complex > non-core modules > alpha subcomplex > component NDUFA1
Identifier: 2.4.1.4.1.1
Parent bin: Cellular respiration > oxidative phosphorylation > NADH dehydrogenase complex > non-core modules > alpha subcomplex
